Organism: Physcomitrium patens
Source: MapMan bin assignment (MapMan store resource 542)

Genes assigned to this bin (1):
- pp3c25_12660v3.1

MapMan bin: Cell division > DNA replication > initiation > GINS DNA replication fork maintenance complex > component PSF3
Identifier: 13.1.2.5.3
Parent bin: Cell division > DNA replication > initiation > GINS DNA replication fork maintenance complex
